Organism: Homo sapiens

Predicted complexes listed under this subunit:
PPTC7, RTN4IP1, [this subunit] [hu.MAP3]
GRTP1, PPTC7, RTN4IP1, [this subunit] [hu.MAP3]
PPTC7, RTN4IP1, FOXRED1, [this subunit] [hu.MAP2]

Subunit: TRMT2B